EMBL GEMs Micromonospora pattaloongensis DSM 45245: Anaplerotic Reactions
Organism: Micromonospora pattaloongensis DSM 45245
7 reactions and 8 genes.
The model file names no subsystems; reactions are grouped by the subsystem or pathway that their identifiers have in BiGG, VMH, KEGG or MetaCyc, so a group may be only a fragment of its pathway.

- Acetyl-CoA + Glyoxylate + H2O => Coenzyme A + H+ + L-Malate in the cytosol. Malate synthase (EC 2.3.3.9), encoded by WP_091554861.1.
- L-Malate + Nicotinamide adenine dinucleotide => CO2 + Nicotinamide adenine dinucleotide - reduced + Pyruvate in the cytosol. Malic enzyme (NAD) (EC 1.1.1.39), encoded by WP_091550235.1.
- L-Malate + Nicotinamide adenine dinucleotide phosphate => CO2 + Nicotinamide adenine dinucleotide phosphate - reduced + Pyruvate in the cytosol. Malic enzyme (NADP) (EC 1.1.1.40), encoded by WP_091550235.1.
- H2O + Diphosphate => H+ + 2 Phosphate in the cytosol. Inorganic diphosphatase (EC 3.6.1.1), encoded by WP_091551354.1 or WP_091555209.1 or WP_091555227.1 or WP_091560019.1.
- H2O + Inorganic triphosphate => H+ + Phosphate + Diphosphate in the cytosol. Inorganic triphosphatase (EC 3.6.1.25), encoded by WP_091555209.1 or WP_091560019.1.
- CO2 + H2O + Phosphoenolpyruvate => H+ + Oxaloacetate + Phosphate in the cytosol. Phosphoenolpyruvate carboxylase (EC 4.1.1.31), encoded by WP_091555234.1.
- ATP + Oxaloacetate => ADP + CO2 + Phosphoenolpyruvate in the cytosol. Phosphoenolpyruvate carboxykinase (EC 4.1.1.49), encoded by WP_091552349.1.

Genes: WP_091554861.1, WP_091550235.1, WP_091551354.1, WP_091555209.1, WP_091555227.1, WP_091560019.1, WP_091555234.1, WP_091552349.1